Cholesterol metabolism in Melospiza melodia

Class: Steroid metabolism. Proteins placed by automatic annotation (unreviewed entries).

Member: glucosylceramidase (EC 3.2.1.45); galactosylceramidase (EC 3.2.1.46). Genes: Gba_1 (MELMEL_R01297, A0A7K4PT77)
  a beta-D-glucosyl-(1<->1')-N-acylsphing-4-enine + H2O = an N-acylsphing-4-enine + D-glucose [RHEA:13269]
  a beta-D-galactosyl-(1<->1')-N-acylsphing-4-enine + cholesterol = cholesteryl 3-beta-D-galactoside + an N-acylsphing-4-enine [RHEA:70235]
  cholesteryl 3-beta-D-glucoside + H2O = cholesterol + D-glucose [RHEA:11956]
  1-(beta-D-galactosyl)-N-dodecanoylsphing-4-enine + cholesterol = cholesteryl 3-beta-D-galactoside + N-dodecanoylsphing-4-enine [RHEA:70255]
  beta-D-glucosyl-N-(9Z-octadecenoyl)-sphing-4E-enine + cholesterol = N-(9Z-octadecenoyl)-sphing-4-enine + cholesteryl 3-beta-D-glucoside [RHEA:58324]
  a beta-D-galactosyl-(1<->1')-N-acylsphing-4-enine + H2O = D-galactose + an N-acylsphing-4-enine [RHEA:14297]
  a beta-D-glucosyl-(1<->1')-N-acylsphing-4-enine + cholesterol = cholesteryl 3-beta-D-glucoside + an N-acylsphing-4-enine [RHEA:58264]
  beta-D-glucosyl-(1<->1)-N-octadecanoylsphing-4-enine + cholesterol = cholesteryl 3-beta-D-glucoside + N-octadecanoylsphing-4-enine [RHEA:70311]
  beta-D-xylosyl-(1<->1')-N-(9Z-octadecenoyl)-sphing-4-enine + cholesterol = cholesteryl 3-beta-D-xyloside + N-(9Z-octadecenoyl)-sphing-4-enine [RHEA:70251]
  beta-D-glucosyl-N-octanoylsphing-4E-enine + cholesterol = N-octanoylsphing-4-enine + cholesteryl 3-beta-D-glucoside [RHEA:70303]
  beta-D-glucosyl-(1<->1')-N-(15Z-tetracosenoyl)-sphing-4-enine + cholesterol = N-(15Z-tetracosenoyl)-sphing-4-enine + cholesteryl 3-beta-D-glucoside [RHEA:70315]
  a beta-D-xylosyl-(1<->1')-N-acylsphing-4-enine + cholesterol = cholesteryl 3-beta-D-xyloside + an N-acylsphing-4-enine [RHEA:70239]
  beta-D-glucosyl-N-dodecanoylsphing-4-enine + cholesterol = N-dodecanoylsphing-4-enine + cholesteryl 3-beta-D-glucoside [RHEA:70307]
Member: adrenodoxin-NADP(+) reductase (EC 1.18.1.6). Genes: Fdxr (MELMEL_R05507, A0A7K4PZA3)
  2 reduced [adrenodoxin] + NADP(+) + H(+) = 2 oxidized [adrenodoxin] + NADPH [RHEA:42312]
Member: glucosylceramidase (EC 3.2.1.45); galactosylceramidase (EC 3.2.1.46). Genes: Gba_0 (MELMEL_R01296, A0A7K4PTA2)
  a beta-D-glucosyl-(1<->1')-N-acylsphing-4-enine + cholesterol = cholesteryl 3-beta-D-glucoside + an N-acylsphing-4-enine [RHEA:58264]
  a beta-D-glucosyl-(1<->1')-N-acylsphing-4-enine + H2O = an N-acylsphing-4-enine + D-glucose [RHEA:13269]
  a beta-D-galactosyl-(1<->1')-N-acylsphing-4-enine + H2O = D-galactose + an N-acylsphing-4-enine [RHEA:14297]
  cholesteryl 3-beta-D-glucoside + H2O = cholesterol + D-glucose [RHEA:11956]
  a beta-D-galactosyl-(1<->1')-N-acylsphing-4-enine + cholesterol = cholesteryl 3-beta-D-galactoside + an N-acylsphing-4-enine [RHEA:70235]
  beta-D-glucosyl-N-(9Z-octadecenoyl)-sphing-4E-enine + cholesterol = N-(9Z-octadecenoyl)-sphing-4-enine + cholesteryl 3-beta-D-glucoside [RHEA:58324]
  1-(beta-D-galactosyl)-N-dodecanoylsphing-4-enine + cholesterol = cholesteryl 3-beta-D-galactoside + N-dodecanoylsphing-4-enine [RHEA:70255]
  beta-D-glucosyl-N-dodecanoylsphing-4-enine + cholesterol = N-dodecanoylsphing-4-enine + cholesteryl 3-beta-D-glucoside [RHEA:70307]
  beta-D-glucosyl-(1<->1)-N-octadecanoylsphing-4-enine + cholesterol = cholesteryl 3-beta-D-glucoside + N-octadecanoylsphing-4-enine [RHEA:70311]
  beta-D-glucosyl-N-octanoylsphing-4E-enine + cholesterol = N-octanoylsphing-4-enine + cholesteryl 3-beta-D-glucoside [RHEA:70303]
  beta-D-glucosyl-(1<->1')-N-(15Z-tetracosenoyl)-sphing-4-enine + cholesterol = N-(15Z-tetracosenoyl)-sphing-4-enine + cholesteryl 3-beta-D-glucoside [RHEA:70315]
  beta-D-xylosyl-(1<->1')-N-(9Z-octadecenoyl)-sphing-4-enine + cholesterol = cholesteryl 3-beta-D-xyloside + N-(9Z-octadecenoyl)-sphing-4-enine [RHEA:70251]
  a beta-D-xylosyl-(1<->1')-N-acylsphing-4-enine + cholesterol = cholesteryl 3-beta-D-xyloside + an N-acylsphing-4-enine [RHEA:70239]
Member: glucosylceramidase (EC 3.2.1.45); galactosylceramidase (EC 3.2.1.46). Genes: Gba_3 (MELMEL_R01299, A0A7K4PTJ3)
  a beta-D-glucosyl-(1<->1')-N-acylsphing-4-enine + cholesterol = cholesteryl 3-beta-D-glucoside + an N-acylsphing-4-enine [RHEA:58264]
  a beta-D-galactosyl-(1<->1')-N-acylsphing-4-enine + cholesterol = cholesteryl 3-beta-D-galactoside + an N-acylsphing-4-enine [RHEA:70235]
  beta-D-glucosyl-N-(9Z-octadecenoyl)-sphing-4E-enine + cholesterol = N-(9Z-octadecenoyl)-sphing-4-enine + cholesteryl 3-beta-D-glucoside [RHEA:58324]
  1-(beta-D-galactosyl)-N-dodecanoylsphing-4-enine + cholesterol = cholesteryl 3-beta-D-galactoside + N-dodecanoylsphing-4-enine [RHEA:70255]
  cholesteryl 3-beta-D-glucoside + H2O = cholesterol + D-glucose [RHEA:11956]
  a beta-D-glucosyl-(1<->1')-N-acylsphing-4-enine + H2O = an N-acylsphing-4-enine + D-glucose [RHEA:13269]
  a beta-D-galactosyl-(1<->1')-N-acylsphing-4-enine + H2O = D-galactose + an N-acylsphing-4-enine [RHEA:14297]
  beta-D-xylosyl-(1<->1')-N-(9Z-octadecenoyl)-sphing-4-enine + cholesterol = cholesteryl 3-beta-D-xyloside + N-(9Z-octadecenoyl)-sphing-4-enine [RHEA:70251]
  beta-D-glucosyl-N-dodecanoylsphing-4-enine + cholesterol = N-dodecanoylsphing-4-enine + cholesteryl 3-beta-D-glucoside [RHEA:70307]
  beta-D-glucosyl-(1<->1)-N-octadecanoylsphing-4-enine + cholesterol = cholesteryl 3-beta-D-glucoside + N-octadecanoylsphing-4-enine [RHEA:70311]
  a beta-D-xylosyl-(1<->1')-N-acylsphing-4-enine + cholesterol = cholesteryl 3-beta-D-xyloside + an N-acylsphing-4-enine [RHEA:70239]
  beta-D-glucosyl-N-octanoylsphing-4E-enine + cholesterol = N-octanoylsphing-4-enine + cholesteryl 3-beta-D-glucoside [RHEA:70303]
  beta-D-glucosyl-(1<->1')-N-(15Z-tetracosenoyl)-sphing-4-enine + cholesterol = N-(15Z-tetracosenoyl)-sphing-4-enine + cholesteryl 3-beta-D-glucoside [RHEA:70315]
Member: glucosylceramidase (EC 3.2.1.45); galactosylceramidase (EC 3.2.1.46). Genes: Gba_4 (MELMEL_R01300, A0A7K4PU37)
  1-(beta-D-galactosyl)-N-dodecanoylsphing-4-enine + cholesterol = cholesteryl 3-beta-D-galactoside + N-dodecanoylsphing-4-enine [RHEA:70255]
  a beta-D-glucosyl-(1<->1')-N-acylsphing-4-enine + H2O = an N-acylsphing-4-enine + D-glucose [RHEA:13269]
  a beta-D-glucosyl-(1<->1')-N-acylsphing-4-enine + cholesterol = cholesteryl 3-beta-D-glucoside + an N-acylsphing-4-enine [RHEA:58264]
  a beta-D-galactosyl-(1<->1')-N-acylsphing-4-enine + H2O = D-galactose + an N-acylsphing-4-enine [RHEA:14297]
  beta-D-glucosyl-N-(9Z-octadecenoyl)-sphing-4E-enine + cholesterol = N-(9Z-octadecenoyl)-sphing-4-enine + cholesteryl 3-beta-D-glucoside [RHEA:58324]
  a beta-D-galactosyl-(1<->1')-N-acylsphing-4-enine + cholesterol = cholesteryl 3-beta-D-galactoside + an N-acylsphing-4-enine [RHEA:70235]
  cholesteryl 3-beta-D-glucoside + H2O = cholesterol + D-glucose [RHEA:11956]
  beta-D-xylosyl-(1<->1')-N-(9Z-octadecenoyl)-sphing-4-enine + cholesterol = cholesteryl 3-beta-D-xyloside + N-(9Z-octadecenoyl)-sphing-4-enine [RHEA:70251]
  beta-D-glucosyl-(1<->1)-N-octadecanoylsphing-4-enine + cholesterol = cholesteryl 3-beta-D-glucoside + N-octadecanoylsphing-4-enine [RHEA:70311]
  beta-D-glucosyl-N-octanoylsphing-4E-enine + cholesterol = N-octanoylsphing-4-enine + cholesteryl 3-beta-D-glucoside [RHEA:70303]
  beta-D-glucosyl-(1<->1')-N-(15Z-tetracosenoyl)-sphing-4-enine + cholesterol = N-(15Z-tetracosenoyl)-sphing-4-enine + cholesteryl 3-beta-D-glucoside [RHEA:70315]
  a beta-D-xylosyl-(1<->1')-N-acylsphing-4-enine + cholesterol = cholesteryl 3-beta-D-xyloside + an N-acylsphing-4-enine [RHEA:70239]
  beta-D-glucosyl-N-dodecanoylsphing-4-enine + cholesterol = N-dodecanoylsphing-4-enine + cholesteryl 3-beta-D-glucoside [RHEA:70307]
Member: galactosylceramidase (EC 3.2.1.46); glucosylceramidase (EC 3.2.1.45). Genes: Gba_2 (MELMEL_R01298, A0A7K4PU11)
  1-(beta-D-galactosyl)-N-dodecanoylsphing-4-enine + cholesterol = cholesteryl 3-beta-D-galactoside + N-dodecanoylsphing-4-enine [RHEA:70255]
  beta-D-glucosyl-N-(9Z-octadecenoyl)-sphing-4E-enine + cholesterol = N-(9Z-octadecenoyl)-sphing-4-enine + cholesteryl 3-beta-D-glucoside [RHEA:58324]
  a beta-D-galactosyl-(1<->1')-N-acylsphing-4-enine + cholesterol = cholesteryl 3-beta-D-galactoside + an N-acylsphing-4-enine [RHEA:70235]
  a beta-D-galactosyl-(1<->1')-N-acylsphing-4-enine + H2O = D-galactose + an N-acylsphing-4-enine [RHEA:14297]
  cholesteryl 3-beta-D-glucoside + H2O = cholesterol + D-glucose [RHEA:11956]
  a beta-D-glucosyl-(1<->1')-N-acylsphing-4-enine + H2O = an N-acylsphing-4-enine + D-glucose [RHEA:13269]
  a beta-D-glucosyl-(1<->1')-N-acylsphing-4-enine + cholesterol = cholesteryl 3-beta-D-glucoside + an N-acylsphing-4-enine [RHEA:58264]
  beta-D-glucosyl-N-octanoylsphing-4E-enine + cholesterol = N-octanoylsphing-4-enine + cholesteryl 3-beta-D-glucoside [RHEA:70303]
  beta-D-glucosyl-(1<->1')-N-(15Z-tetracosenoyl)-sphing-4-enine + cholesterol = N-(15Z-tetracosenoyl)-sphing-4-enine + cholesteryl 3-beta-D-glucoside [RHEA:70315]
  a beta-D-xylosyl-(1<->1')-N-acylsphing-4-enine + cholesterol = cholesteryl 3-beta-D-xyloside + an N-acylsphing-4-enine [RHEA:70239]
  beta-D-xylosyl-(1<->1')-N-(9Z-octadecenoyl)-sphing-4-enine + cholesterol = cholesteryl 3-beta-D-xyloside + N-(9Z-octadecenoyl)-sphing-4-enine [RHEA:70251]
  beta-D-glucosyl-(1<->1)-N-octadecanoylsphing-4-enine + cholesterol = cholesteryl 3-beta-D-glucoside + N-octadecanoylsphing-4-enine [RHEA:70311]
  beta-D-glucosyl-N-dodecanoylsphing-4-enine + cholesterol = N-dodecanoylsphing-4-enine + cholesteryl 3-beta-D-glucoside [RHEA:70307]
Other members. Genes: Star (MELMEL_R06642, A0A7K4PSE6)
